Organism: Coffea canephora
Source: PlantRegMap
Method: promoter scan with the factor's binding motif, no further support

Genes with the motif in their promoter (97):
Cc00_g01970, Cc00_g07580, Cc00_g12100, Cc00_g15520, Cc00_g18220, Cc00_g18840, Cc00_g20010, Cc00_g23970, Cc00_g24900, Cc00_g34760, Cc01_g04370, Cc01_g05160, Cc01_g05780, Cc01_g06170, Cc01_g09680, Cc01_g13010, Cc02_g00410, Cc02_g00920, Cc02_g01450, Cc02_g09820, Cc02_g09830, Cc02_g10270, Cc02_g10470, Cc02_g13520, Cc02_g18410,
Cc02_g20500, Cc02_g23670, Cc02_g25750, Cc02_g26020, Cc02_g30420, Cc02_g31950, Cc02_g37990, Cc03_g09920, Cc04_g00730, Cc04_g00800, Cc04_g03160, Cc04_g03260, Cc04_g04330, Cc04_g05310, Cc04_g05330, Cc04_g05520, Cc04_g07110, Cc04_g14600, Cc04_g16130, Cc05_g01700, Cc05_g03950, Cc05_g06050, Cc05_g10930, Cc05_g13220, Cc05_g15510,
Cc06_g02250, Cc06_g02840, Cc06_g03110, Cc06_g03950, Cc06_g05520, Cc06_g07760, Cc06_g16310, Cc06_g17190, Cc06_g17690, Cc06_g22040, Cc06_g23450, Cc07_g02070, Cc07_g02770, Cc07_g04180, Cc07_g09810, Cc07_g09820, Cc07_g12960, Cc07_g20570, Cc07_g21400, Cc08_g02550, Cc08_g05960, Cc08_g06350, Cc08_g06400, Cc08_g06680, Cc08_g07270,
Cc08_g11160, Cc08_g14960, Cc08_g16580, Cc09_g00630, Cc09_g02050, Cc09_g04200, Cc09_g06570, Cc09_g06850, Cc09_g07260, Cc09_g07310, Cc09_g09460, Cc10_g00550, Cc10_g01010, Cc10_g01500, Cc10_g02110, Cc10_g02980, Cc10_g04670, Cc11_g01620, Cc11_g06400, Cc11_g09850, Cc11_g12820, Cc11_g13870

Regulon: Cc08_g02790 targets
